XMP biosynthesis via de novo pathway in Ancylostoma caninum

Class: Purine metabolism. Proteins placed by automatic annotation (unreviewed entries).

Sub-pathway: XMP from IMP
Step 1 of 1: IMP dehydrogenase (EC 1.1.1.205). Genes: ANCCAN_16426 (A0A368FZR2)
  IMP + NAD(+) + H2O = XMP + NADH + H(+) [RHEA:11708]
